A KEGG organism pathway
Organism: Marvinbryantia formatexigens (Prokaryotes > Bacteria > Clostridia > Marvinbryantia)
Projected from a reference pathway through KEGG orthologs, so not all of it need apply to this organism.

[Reactions]
* 4-Aminobutanoate <=> Succinate semialdehyde. 4-Aminobutanoate + 2-Oxoglutarate <=> Succinate semialdehyde + L-Glutamate (R01648, EC 2.6.1.19). Catalysed by 4-aminobutyrate aminotransferase: NQ534_06630.
* L-Glutamate <=> Ammonia + 2-Oxoglutarate. L-Glutamate + NADP+ + H2O <=> 2-Oxoglutarate + Ammonia + NADPH + H+ (R00248, EC 1.4.1.13, 1.4.1.4). Catalysed by glutamate dehydrogenase (NADP+): gdhA (NQ534_20950); glutamate synthase (NADPH) small chain: NQ534_06295, NQ534_15150, gltA (NQ534_19460).
* L-Glutamine + 2-Oxoglutarate => L-Glutamate. 2 L-Glutamate + NADP+ <=> L-Glutamine + 2-Oxoglutarate + NADPH + H+ (R00114, EC 1.4.1.13). Catalysed by glutamate synthase (NADPH) small chain: NQ534_06295, NQ534_15150, gltA.
* L-Glutamate => L-Glutamine. ATP + L-Glutamate + Ammonia <=> ADP + Orthophosphate + L-Glutamine (R00253, EC 6.3.1.2). Catalysed by glutamine synthetase: NQ534_08205, NQ534_09395, glnA (NQ534_16130).
* L-Glutamine => Ammonia + L-Glutamate. L-Glutamine + H2O <=> L-Glutamate + Ammonia (R00256, EC 6.3.5.5). Catalysed by carbamoyl-phosphate synthase large subunit: carB (NQ534_06525), carB (NQ534_17215); carbamoyl-phosphate synthase small subunit: NQ534_17210.
* L-Glutamine => Carbamoyl phosphate. 2 ATP + L-Glutamine + HCO3- + H2O <=> 2 ADP + Orthophosphate + L-Glutamate + Carbamoyl phosphate (R00575, EC 6.3.5.5). Catalysed by carbamoyl-phosphate synthase large subunit: carB; carbamoyl-phosphate synthase small subunit: NQ534_17210.
* L-Glutamine => D-Glucosamine 6-phosphate. L-Glutamine + D-Fructose 6-phosphate <=> L-Glutamate + D-Glucosamine 6-phosphate (R00768, EC 2.6.1.16). Catalysed by glutamine---fructose-6-phosphate transaminase (isomerizing): glmS (NQ534_01165).
* L-Glutamine => 5-Phosphoribosylamine. 5-Phosphoribosylamine + Diphosphate + L-Glutamate <=> L-Glutamine + 5-Phospho-alpha-D-ribose 1-diphosphate + H2O (R01072, EC 2.4.2.14). Catalysed by amidophosphoribosyltransferase: purF (NQ534_04850), NQ534_00500.
* L-Alanine <=> Pyruvate. L-Alanine + 2-Oxoglutarate <=> Pyruvate + L-Glutamate (R00258, EC 2.6.1.2). Catalysed by alanine-synthesizing transaminase: NQ534_05320.
* L-Aspartate <=> Oxaloacetate. L-Aspartate + 2-Oxoglutarate <=> Oxaloacetate + L-Glutamate (R00355, EC 2.6.1.1). Catalysed by aspartate aminotransferase: NQ534_16305.
* L-Aspartate => L-Asparagine. ATP + L-Aspartate + Ammonia <=> AMP + Diphosphate + L-Asparagine (R00483, EC 6.3.1.1). Catalysed by aspartate--ammonia ligase: asnA (NQ534_20935).
* L-Asparagine => L-Aspartate. L-Asparagine + H2O <=> L-Aspartate + Ammonia (R00485, EC 3.5.1.1). Catalysed by L-asparaginase: NQ534_07625.
* L-Aspartate <=> L-Asparagine. ATP + L-Aspartate + L-Glutamine + H2O <=> AMP + Diphosphate + L-Asparagine + L-Glutamate (R00578, EC 6.3.5.4). Catalysed by asparagine synthase (glutamine-hydrolysing): asnB (NQ534_20370), asnB (NQ534_13435).
* L-Aspartate => N6-(1,2-Dicarboxyethyl)-AMP. GTP + IMP + L-Aspartate <=> GDP + Orthophosphate + N6-(1,2-Dicarboxyethyl)-AMP (R01135, EC 6.3.4.4). Catalysed by adenylosuccinate synthase: NQ534_04750.
* N6-(1,2-Dicarboxyethyl)-AMP => Fumarate. N6-(1,2-Dicarboxyethyl)-AMP <=> Fumarate + AMP (R01083, EC 4.3.2.2). Catalysed by adenylosuccinate lyase: purB (NQ534_04845).
* L-Aspartate => N-Carbamoyl-L-aspartate. Carbamoyl phosphate + L-Aspartate <=> Orthophosphate + N-Carbamoyl-L-aspartate (R01397, EC 2.1.3.2). Catalysed by aspartate carbamoyltransferase catalytic subunit: pyrB (NQ534_21215); aspartate carbamoyltransferase regulatory subunit: NQ534_21220.
* L-Aspartate => N-(L-Arginino)succinate. ATP + L-Citrulline + L-Aspartate <=> AMP + Diphosphate + N-(L-Arginino)succinate (R01954, EC 6.3.4.5). Catalysed by argininosuccinate synthase: NQ534_17700.
* N-(L-Arginino)succinate => Fumarate. N-(L-Arginino)succinate <=> Fumarate + L-Arginine (R01086, EC 4.3.2.1). Catalysed by argininosuccinate lyase: argH (NQ534_20565).

[Compounds on the reference map, across all species]
Ammonia; Pyruvate; L-Glutamate; 2-Oxoglutarate; Oxaloacetate; L-Alanine; Succinate; L-Aspartate; L-Glutamine; Fumarate; L-Asparagine; Citrate; Carbamoyl phosphate; Succinate semialdehyde; 4-Aminobutanoate; D-Glucosamine 6-phosphate; D-Aspartate; N-Carbamoyl-L-aspartate; 2-Oxoglutaramate; N-Acetyl-L-aspartate; 2-Oxosuccinamate; 5-Phosphoribosylamine; N-(L-Arginino)succinate; N6-(1,2-Dicarboxyethyl)-AMP; (S)-1-Pyrroline-5-carboxylate; N-Acetylaspartylglutamate; beta-Citryl-L-glutamate; N-Acetylaspartylglutamylglutamate

This pathway is Alanine, aspartate and glutamate metabolism - Marvinbryantia formatexigens.
KEGG pathway mfor00250
Class: Metabolism > Amino acid metabolism

[Related pathways]
* Glycolysis / Gluconeogenesis; Citrate cycle (TCA cycle); Arginine biosynthesis; Purine metabolism; Pyrimidine metabolism; Glycine, serine and threonine metabolism; Monobactam biosynthesis; Lysine biosynthesis; Arginine and proline metabolism; Histidine metabolism; beta-Alanine metabolism; Cyanoamino acid metabolism; D-Amino acid metabolism; Amino sugar and nucleotide sugar metabolism; Pyruvate metabolism; Glyoxylate and dicarboxylate metabolism; Butanoate metabolism; C5-Branched dibasic acid metabolism; Nicotinate and nicotinamide metabolism; Pantothenate and CoA biosynthesis; Porphyrin metabolism; Nitrogen metabolism
